Glycolate biosynthesis in Kluyvera genomosp. 3

Class: Organic acid metabolism. Proteins placed by automatic annotation (unreviewed entries).

Sub-pathway: glycolate from 2-phosphoglycolate
Step 1 of 1: phosphoglycolate phosphatase (EC 3.1.3.18). Genes: gph (GY169_02215, A0A6G9RFH6)
  2-phosphoglycolate + H2O = glycolate + phosphate [RHEA:14369]
